# Oxidative phosphorylation - Pogona vitticeps (central bearded dragon)
KEGG pathway pvt00190
Organism: Pogona vitticeps (central bearded dragon) (Eukaryotes > Animals > Reptiles > Squamata)
Derived from the reference map by orthology, which does not show that the pathway is active here.
Class: Metabolism > Energy metabolism

## Reactions
  Succinate + Quinone => Fumarate + Hydroquinone. Quinone + Succinate <=> Hydroquinone + Fumarate (R02164, EC 1.3.5.1). Catalysed by succinate dehydrogenase (ubiquinone) flavoprotein subunit: SDHA (110090570); succinate dehydrogenase (ubiquinone) iron-sulfur subunit: SDHB (110073147); succinate dehydrogenase (ubiquinone) cytochrome b560 subunit: SDHC (110081034); succinate dehydrogenase (ubiquinone) membrane anchor subunit: SDHD (110079388).
  Ubiquinone + NADH + H+ => Ubiquinol + NAD+. Ubiquinone + NADH + H+ + 4 H+ <=> Ubiquinol + NAD+ + 4 H+ (R11945, EC 7.1.1.2). Catalysed by NADH-ubiquinone oxidoreductase chain 1: ND1 (3338357); NADH-ubiquinone oxidoreductase chain 2: ND2 (3338343); NADH-ubiquinone oxidoreductase chain 3: ND3 (3338374); NADH-ubiquinone oxidoreductase chain 4: ND4 (3338347); NADH-ubiquinone oxidoreductase chain 4L: ND4L (3338358); NADH-ubiquinone oxidoreductase chain 5: ND5 (3338363); NADH-ubiquinone oxidoreductase chain 6: ND6 (3338365); NADH dehydrogenase (ubiquinone) Fe-S protein 1: NDUFS1 (110072425); NADH dehydrogenase (ubiquinone) Fe-S protein 2: NDUFS2 (110081004); NADH dehydrogenase (ubiquinone) Fe-S protein 3: NDUFS3 (110082266); NADH dehydrogenase (ubiquinone) Fe-S protein 7: NDUFS7 (110072661); NADH dehydrogenase (ubiquinone) Fe-S protein 8: NDUFS8 (110085673); NADH dehydrogenase (ubiquinone) flavoprotein 1: NDUFV1 (110078373); NADH dehydrogenase (ubiquinone) flavoprotein 2: NDUFV2 (110078900).
  Ubiquinone + Succinate <=> Ubiquinol + Fumarate (R13223, EC 1.3.5.1). Catalysed by succinate dehydrogenase (ubiquinone) flavoprotein subunit: SDHA; succinate dehydrogenase (ubiquinone) iron-sulfur subunit: SDHB.

## Other genes on the map
  UQCRFS1 (110088927): cytochrome b-c1 complex subunit Rieske, mitochondrial [K00411; EC 7.1.1.8]
  CYTB (3338373): ubiquinol-cytochrome c reductase cytochrome b subunit [K00412]
  CYC1 (110084805): ubiquinol-cytochrome c reductase cytochrome c1 subunit [K00413]
  UQCRC1 (110081406): ubiquinol-cytochrome c reductase core subunit 1 [K00414]
  UQCRC2 (110082191): ubiquinol-cytochrome c reductase core subunit 2 [K00415]
  UQCRH (110073786): ubiquinol-cytochrome c reductase subunit 6 [K00416]
  UQCRB (110074774): ubiquinol-cytochrome c reductase subunit 7 [K00417]
  UQCRQ (110081005): ubiquinol-cytochrome c reductase subunit 8 [K00418]
  UQCR10 (110082873): ubiquinol-cytochrome c reductase subunit 9 [K00419]
  UQCR11 (110072481): ubiquinol-cytochrome c reductase subunit 10 [K00420]
  PPA1 (110073688): inorganic pyrophosphatase [K01507; EC 3.6.1.1]
  PPA2 (110080464): inorganic pyrophosphatase 2, mitochondrial isoform X1 [K01507; EC 3.6.1.1]
  ATP4A (110089078): potassium-transporting ATPase alpha chain 1 [K01542; EC 7.2.2.19]
  ATP4B (110074103): potassium-transporting ATPase subunit beta [K01543; EC 7.2.2.19]
  ATP12A (110079317): potassium-transporting ATPase alpha chain 2 [K01544; EC 7.2.2.19]
  ATP8 (3338360): F-type H+-transporting ATPase subunit 8 [K02125]
  ATP6 (3338346): F-type H+-transporting ATPase subunit a [K02126]
  ATP5PB (110072357): F-type H+-transporting ATPase subunit b [K02127]
  ATP5MC2 (110074426): F-type H+-transporting ATPase subunit c [K02128]
  ATP5MC1 (110090871): F-type H+-transporting ATPase subunit c [K02128]
  ATP5ME (110070308): F-type H+-transporting ATPase subunit e [K02129]
  ATP5MF (110087188): F-type H+-transporting ATPase subunit f [K02130]
  ATP5PF (110076988): F-type H+-transporting ATPase subunit 6 [K02131]
  ATP5F1A (110085932): F-type H+-transporting ATPase subunit alpha [K02132]
  ATP5F1B (110074458): ATP synthase subunit beta, mitochondrial [K02133; EC 7.1.2.2]
  ATP5F1D (110072514): F-type H+-transporting ATPase subunit delta [K02134]
  ATP5F1E (110084743): F-type H+-transporting ATPase subunit epsilon [K02135]
  ATP5F1C (110087871): F-type H+-transporting ATPase subunit gamma [K02136]
  ATP5PO (110080370): F-type H+-transporting ATPase subunit O [K02137]
  ATP5PD (110085821): F-type H+-transporting ATPase subunit d [K02138]
  ATP5MG (110079180): F-type H+-transporting ATPase subunit g [K02140]
  ATP6V1H (110080230): V-type H+-transporting ATPase subunit H [K02144]
  ATP6V1A (110076930): V-type proton ATPase catalytic subunit A [K02145; EC 7.1.2.2]
  110088132: V-type proton ATPase catalytic subunit A-like [K02145; EC 7.1.2.2]
  ATP6V0D1 (110081300): V-type H+-transporting ATPase subunit d [K02146]
  ATP6V0D2 (110085117): V-type H+-transporting ATPase subunit d [K02146]
  ATP6V1B1 (110079830): V-type proton ATPase subunit B, kidney isoform [K02147]
  ATP6V1B2 (110089337): V-type proton ATPase subunit B, brain isoform [K02147]
  ATP6V1C1 (110073811): V-type H+-transporting ATPase subunit C [K02148]
  ATP6V1C2 (110080583): V-type H+-transporting ATPase subunit C [K02148]
  ATP6V1D (110082345): V-type H+-transporting ATPase subunit D [K02149]
  ATP6V1E1 (110076694): V-type H+-transporting ATPase subunit E [K02150]
  ATP6V1F (110089407): V-type H+-transporting ATPase subunit F [K02151]
  ATP6V1G3 (110074454): V-type H+-transporting ATPase subunit G [K02152]
  ATP6V1G2 (110088689): V-type H+-transporting ATPase subunit G [K02152]
  ATP6V1G1 (110089882): V-type H+-transporting ATPase subunit G [K02152]
  110084058: V-type H+-transporting ATPase subunit e [K02153]
  ATP6V0E1 (110086105): V-type H+-transporting ATPase subunit e [K02153]
  ATP6V0A1 (110074888): V-type proton ATPase 116 kDa subunit a isoform X1 [K02154]
  ATP6V0A2 (110076588): V-type proton ATPase 116 kDa subunit a [K02154]
  ATP6V0A4 (110082682): V-type proton ATPase 116 kDa subunit a [K02154]
  TCIRG1 (110085637): V-type proton ATPase 116 kDa subunit a isoform X1 [K02154]
  ATP6V0C (110089806): V-type H+-transporting ATPase 16kDa proteolipid subunit [K02155]
  COX1 (3338349): cytochrome oxidase subunit 1 [K02256; EC 7.1.1.9]
  110070378: protoheme IX farnesyltransferase, mitochondrial-like [K02257; EC 2.5.1.141]
  COX11 (110074100): cytochrome c oxidase assembly protein subunit 11 [K02258]
  COX15 (110084033): cytochrome c oxidase assembly protein COX15 homolog isoform X1 [K02259; EC 1.17.99.9]
  COX17 (110076961): cytochrome c oxidase assembly protein subunit 17 [K02260]
  COX2 (3338350): cytochrome c oxidase subunit 2 [K02261]
  COX3 (3338359): cytochrome c oxidase subunit 3 [K02262]
  COX4I1 (110087070): cytochrome c oxidase subunit 4 [K02263]
  COX5A (110090529): cytochrome c oxidase subunit 5a [K02264]
  COX6B1 (110089098): cytochrome c oxidase subunit 6b [K02267]
  COX6C (110074793): cytochrome c oxidase subunit 6c [K02268]
  COX7A2L (110084396): cytochrome c oxidase subunit 7A-related protein, mitochondrial [K02270]
  COX7C (110074003): cytochrome c oxidase subunit 7c [K02272]
  ATP6V0B (110073735): V-type H+-transporting ATPase 21kDa proteolipid subunit [K03661]
  ATP6AP1 (110078599): V-type H+-transporting ATPase S1 subunit [K03662]
  110084063: V-type H+-transporting ATPase S1 subunit [K03662]
  NDUFS4 (110073922): NADH dehydrogenase (ubiquinone) Fe-S protein 4 [K03937]
  NDUFS5 (110082776): NADH dehydrogenase (ubiquinone) Fe-S protein 5 [K03938]
  NDUFS6 (110080895): NADH dehydrogenase (ubiquinone) Fe-S protein 6 [K03939]
  NDUFV3 (110074076): NADH dehydrogenase (ubiquinone) flavoprotein 3 [K03944]
  NDUFA1 (110090266): NADH dehydrogenase (ubiquinone) 1 alpha subcomplex subunit 1 [K03945]
  NDUFA2 (110082085): NADH dehydrogenase (ubiquinone) 1 alpha subcomplex subunit 2 [K03946]
  NDUFA3 (110081784): NADH dehydrogenase (ubiquinone) 1 alpha subcomplex subunit 3 [K03947]
  NDUFA5 (110084072): NADH dehydrogenase (ubiquinone) 1 alpha subcomplex subunit 5 [K03949]
  NDUFA6 (110076082): NADH dehydrogenase (ubiquinone) 1 alpha subcomplex subunit 6 [K03950]
  NDUFA7 (110072491): NADH dehydrogenase (ubiquinone) 1 alpha subcomplex subunit 7 [K03951]
  NDUFA8 (110078863): NADH dehydrogenase (ubiquinone) 1 alpha subcomplex subunit 8 [K03952]
  NDUFA9 (110087500): NADH dehydrogenase (ubiquinone) 1 alpha subcomplex subunit 9 [K03953]
  NDUFA10 (110072201): NADH dehydrogenase (ubiquinone) 1 alpha subcomplex subunit 10 [K03954]
  NDUFAB1 (110085024): NADH dehydrogenase (ubiquinone) 1 alpha/beta subcomplex 1, acyl-carrier protein [K03955]
  NDUFA11 (110072572): NADH dehydrogenase (ubiquinone) 1 alpha subcomplex subunit 11 [K03956]
  NDUFB1 (110083631): NADH dehydrogenase (ubiquinone) 1 beta subcomplex subunit 1 [K03957]
  NDUFB2 (110082699): NADH dehydrogenase (ubiquinone) 1 beta subcomplex subunit 2 [K03958]
  NDUFB3 (110089025): NADH dehydrogenase (ubiquinone) 1 beta subcomplex subunit 3 [K03959]
  NDUFB4 (110076920): NADH dehydrogenase (ubiquinone) 1 beta subcomplex subunit 4 [K03960]
  NDUFB5 (110081922): NADH dehydrogenase (ubiquinone) 1 beta subcomplex subunit 5 [K03961]
  NDUFB6 (110070054): NADH dehydrogenase (ubiquinone) 1 beta subcomplex subunit 6 [K03962]
  NDUFB7 (110070805): NADH dehydrogenase (ubiquinone) 1 beta subcomplex subunit 7 [K03963]
  NDUFB8 (110077792): NADH dehydrogenase (ubiquinone) 1 beta subcomplex subunit 8 [K03964]
  NDUFB9 (110080544): NADH dehydrogenase (ubiquinone) 1 beta subcomplex subunit 9 [K03965]
  NDUFB10 (110090433): NADH dehydrogenase (ubiquinone) 1 beta subcomplex subunit 10 [K03966]
  NDUFC2 (110088557): NADH dehydrogenase (ubiquinone) 1 subunit C2 [K03968]
  CYCS (110072471): cytochrome c [K08738]
  NDUFB11 (110081174): NADH dehydrogenase (ubiquinone) 1 beta subcomplex subunit 11 [K11351]
  NDUFA12 (110091606): NADH dehydrogenase (ubiquinone) 1 alpha subcomplex subunit 12 [K11352]
  NDUFA13 (110090604): NADH dehydrogenase (ubiquinone) 1 alpha subcomplex subunit 13 [K11353]
  LHPP (110077932): phospholysine phosphohistidine inorganic pyrophosphate phosphatase isoform X1 [K11725; EC 3.6.1.1, 3.1.3.-]

## Modules complete in this genome
  NADH:ubiquinone oxidoreductase, mitochondria (M00142)
  NADH dehydrogenase (ubiquinone) Fe-S protein/flavoprotein complex, mitochondria (M00143)
  Succinate dehydrogenase (ubiquinone) (M00148)
  Cytochrome bc1 complex respiratory unit (M00151)
  Cytochrome bc1 complex (M00152)
  F-type ATPase, eukaryotes (M00158)
  V-type ATPase, eukaryotes (M00160)
